# Nucleotide excision repair - Campylobacter rectus
KEGG pathway crx03420
Organism: Campylobacter rectus (Prokaryotes > Bacteria > Campylobacterota > Campylobacter)
Projected from a reference pathway through KEGG orthologs, so not all of it need apply to this organism.
Class: Genetic Information Processing > Replication and repair

Genes
- mfd (CRECT_0766): transcription-repair coupling factor [K03723; EC 5.6.2.4]
- uvrA (CRECT_2036): UvrABC nucleotide excision repair complex, subunit UvrA [K03701]
- uvrB (CRECT_0792): UvrABC nucleotide excision repair complex, subunit UvrB [K03702]
- uvrC (CRECT_0462): UvrABC nucleotide excision repair complex, subunit UvrC [K03703]
- CRECT_0749: UvrD/REP family helicase [K03657; EC 5.6.2.4]
- rep (CRECT_1181): ATP-dependent DNA helicase [K03657; EC 5.6.2.4]
- ligA (CRECT_0925): DNA ligase, NAD-dependent [K01972; EC 6.5.1.2]
